Siroheme biosynthesis in Halovibrio salipaludis

Class: Porphyrin-containing compound metabolism. Proteins placed by automatic annotation (unreviewed entries).

Other members. Genes: cobA (CK501_05510, A0A2A2F619), cobA (CK501_00730, A0A2A2F9S8)
